One subsystem of Path2Models BMID000000140659, a genome-scale metabolic model of Ruegeria sp. (strain TM1040): 9 reactions and 17 genes.
The model assigns no subsystems; reactions are grouped by the KEGG pathway of their KEGG reaction, so a group may be only a fragment of its pathway. Arrows are two-way because the pipeline did not curate directions.

1. R07899, EC 2.3.1.16
   CoA + OPC4-3-ketoacyl-CoA <=> acetyl-CoA(4-) + jasmonoyl-CoA  (intracellular)
   Genes: TM1040_0361 or MetaCyc_GHCT_370_MONOMER
   KEGG R07899

2. R07895, EC 2.3.1.16
   CoA + OPC6-3-ketoacyl-CoA <=> acetyl-CoA(4-) + OPC4-CoA  (intracellular)
   Genes: TM1040_0361 or MetaCyc_GHCT_370_MONOMER
   KEGG R07895

3. R07891, EC 2.3.1.16
   CoA + OPC8-3-ketoacyl-CoA <=> acetyl-CoA(4-) + OPC6-CoA  (intracellular)
   Genes: TM1040_0361 or MetaCyc_GHCT_370_MONOMER
   KEGG R07891

4. R07898, EC 1.1.1.211, 1.1.1.35
   H(+) + NADH(2-) + OPC4-3-ketoacyl-CoA <=> OPC4-3-hydroxyacyl-CoA + NAD(+)  (intracellular)
   Genes: MetaCyc_GHCT_369_MONOMER or MetaCyc_GHCT_1590_MONOMER or MetaCyc_GHCT_2226_MONOMER or MetaCyc_GHCT_2466_MONOMER
   KEGG R07898

5. R07897, EC 4.2.1.17, 4.2.1.74
   H2O + OPC4-trans-2-enoyl-CoA <=> OPC4-3-hydroxyacyl-CoA  (intracellular)
   Genes: MetaCyc_GHCT_447_MONOMER or MetaCyc_GHCT_1120_MONOMER or MetaCyc_GHCT_1235_MONOMER or MetaCyc_GHCT_1460_MONOMER or MetaCyc_GHCT_2681_MONOMER or MetaCyc_GHCT_448_MONOMER or MetaCyc_GHCT_1148_MONOMER or MetaCyc_GHCT_1191_MONOMER or MetaCyc_GHCT_2012_MONOMER or MetaCyc_GHCT_2280_MONOMER or MetaCyc_GHCT_3081_MONOMER
   KEGG R07897

6. R07894, EC 1.1.1.211, 1.1.1.35
   H(+) + NADH(2-) + OPC6-3-ketoacyl-CoA <=> OPC6-3-hydroxyacyl-CoA + NAD(+)  (intracellular)
   Genes: MetaCyc_GHCT_369_MONOMER or MetaCyc_GHCT_1590_MONOMER or MetaCyc_GHCT_2226_MONOMER or MetaCyc_GHCT_2466_MONOMER
   KEGG R07894

7. R07893, EC 4.2.1.17, 4.2.1.74
   H2O + OPC6-trans-2-enoyl-CoA <=> OPC6-3-hydroxyacyl-CoA  (intracellular)
   Genes: MetaCyc_GHCT_447_MONOMER or MetaCyc_GHCT_1120_MONOMER or MetaCyc_GHCT_1235_MONOMER or MetaCyc_GHCT_1460_MONOMER or MetaCyc_GHCT_2681_MONOMER or MetaCyc_GHCT_448_MONOMER or MetaCyc_GHCT_1148_MONOMER or MetaCyc_GHCT_1191_MONOMER or MetaCyc_GHCT_2012_MONOMER or MetaCyc_GHCT_2280_MONOMER or MetaCyc_GHCT_3081_MONOMER
   KEGG R07893

8. R07890, EC 1.1.1.211, 1.1.1.35
   H(+) + NADH(2-) + OPC8-3-ketoacyl-CoA <=> OPC8-3-hydroxyacyl-CoA + NAD(+)  (intracellular)
   Genes: MetaCyc_GHCT_369_MONOMER or MetaCyc_GHCT_1590_MONOMER or MetaCyc_GHCT_2226_MONOMER or MetaCyc_GHCT_2466_MONOMER
   KEGG R07890

9. R07889, EC 4.2.1.17, 4.2.1.74
   H2O + OPC8-trans-2-enoyl-CoA <=> OPC8-3-hydroxyacyl-CoA  (intracellular)
   Genes: MetaCyc_GHCT_447_MONOMER or MetaCyc_GHCT_1120_MONOMER or MetaCyc_GHCT_1235_MONOMER or MetaCyc_GHCT_1460_MONOMER or MetaCyc_GHCT_2681_MONOMER or MetaCyc_GHCT_448_MONOMER or MetaCyc_GHCT_1148_MONOMER or MetaCyc_GHCT_1191_MONOMER or MetaCyc_GHCT_2012_MONOMER or MetaCyc_GHCT_2280_MONOMER or MetaCyc_GHCT_3081_MONOMER
   KEGG R07889

Subsystem: alpha-Linolenic acid metabolism